Pathway: Fructose and mannose metabolism - Mycoplasmopsis glycophila
KEGG pathway mgly00051
Organism: Mycoplasmopsis glycophila (Prokaryotes > Bacteria > Mycoplasmatota > Mycoplasmopsis)
Projected from a reference pathway through KEGG orthologs, so not all of it need apply to this organism.
Class: Metabolism > Carbohydrate metabolism

## Reactions
- D-Fructose 6-phosphate => D-Fructose 1,6-bisphosphate. ATP + D-Fructose 6-phosphate <=> ADP + D-Fructose 1,6-bisphosphate (R00756, EC 2.7.1.11). Catalysed by 6-phosphofructokinase 1: pfkA (NCTC10194_00135).
- D-Fructose 1,6-bisphosphate <=> D-Glyceraldehyde 3-phosphate. D-Fructose 1,6-bisphosphate <=> Glycerone phosphate + D-Glyceraldehyde 3-phosphate (R01068, EC 4.1.2.13). Catalysed by fructose-bisphosphate aldolase, class II: fba (NCTC10194_00267).
- D-Glyceraldehyde 3-phosphate <=> Glycerone phosphate (R01015, EC 5.3.1.1). Catalysed by triosephosphate isomerase (TIM): tpiA (NCTC10194_00384).
- D-Fructose 1-phosphate <=> Glycerone phosphate + D-Glyceraldehyde (R02568, EC 4.1.2.13). Catalysed by fructose-bisphosphate aldolase, class II: fba.
- D-Allose 6-phosphate <=> D-Allulose 6-phosphate (R09030, EC 5.3.1.6). Catalysed by ribose 5-phosphate isomerase B: MCYN0787 (NCTC10194_00428).
